# Exopolysaccharide biosynthesis - Pseudomonas cannabina pv. alisalensis
KEGG pathway pcab00543
Organism: Pseudomonas cannabina pv. alisalensis (Prokaryotes > Bacteria > other Gammaproteobacteria > Pseudomonas)
Derived from the reference map by orthology, which does not show that the pathway is active here.
Class: Metabolism > Glycan biosynthesis and metabolism

Extracellular polysaccharides or exopolysaccharides (EPS) are diverse macromolecules synthesized by microorganisms and secreted into the surrounding environment. Major parts of biofilms for bacterial communities are formed by exopolysaccharides, such as colonic acid, alginate, Psl polysaccharide, poly-N-acetyl-glucosamine and vibrio polysaccharide. Other examples of EPSs include amylovoran and stewartan in plant-pathogenic bacteria, as well as industrially used xanthan.

Genes:
* alg8 (JGS08_19530): mannuronan synthase [K19290; EC 2.4.1.33]
* JGS08_19535: alginate biosynthesis protein Alg44 [K19291; EC 2.4.1.33]
* JGS08_19565: MBOAT family protein [K19294]
* JGS08_19570: alginate O-acetyltransferase [K19295]
* JGS08_19575: alginate O-acetyltransferase AlgF [K19296]
* JGS08_19555: alginate O-acetyltransferase [K19293]
* JGS08_10395: undecaprenyl-phosphate glucose phosphotransferase [K20997]
* JGS08_10375: glycosyltransferase [K20999]
* JGS08_10365: glycosyltransferase family 4 protein [K21001]
* JGS08_10360: glycosyltransferase family 4 protein [K21002]
* cysE (JGS08_18640): serine O-acetyltransferase [K00640; EC 2.3.1.30]
* JGS08_24335: serine acetyltransferase [K00640; EC 2.3.1.30]

Related pathways:
* Biofilm formation - Pseudomonas aeruginosa
